Propanoate metabolism in Pseudovibrio sp. (strain FO-BEG1)
Subsystem of Path2Models BMID000000140800, a genome-scale metabolic model of Pseudovibrio sp. (strain FO-BEG1). It holds 26 reactions and 38 genes.
The model assigns no subsystems; reactions are grouped by the KEGG pathway of their KEGG reaction, so a group may be only a fragment of its pathway. Arrows are two-way because the pipeline did not curate directions.

1. Acetyl-CoA:acetyl-CoA C-acetyltransferase, EC 2.3.1.16, 2.3.1.9
   CoA + acetoacetyl-CoA(4-) ⇌ 2 acetyl-CoA(4-)  (intracellular)
   Genes: PSE_0174 or PSE_1228 or PSE_1730 or PSE_p0060

2. malonyl-CoA carboxy-lyase (acetyl-CoA-forming), EC 4.1.1.9
   H(+) + malonyl-CoA(5-) ⇌ CO(2) + acetyl-CoA(4-)  (intracellular)
   Genes: PSE_1380

3. 3-Oxopropanoate:NAD+ oxidoreductase (decarboxylating, CoA-acetylating), EC 1.2.1.-, 1.2.1.18, 1.2.1.27
   CoA + 3-oxopropanoate + NAD(+) ⇌ NADH(2-) + CO(2) + acetyl-CoA(4-)  (intracellular)
   Genes: PSE_2529

4. 3-Oxopropanoate:NADP+ oxidoreductase (decarboxylating, CoA-acetylating), EC 1.2.1.-, 1.2.1.18
   CO(2) + acetyl-CoA(4-) + NADPH ⇌ CoA + 3-oxopropanoate + NADP(+)  (intracellular)
   Genes: PSE_2529

5. L-Alanine:3-oxopropanoate aminotransferase, EC 2.6.1.18
   3-oxopropanoate + L-alanine zwitterion ⇌ beta-alanine zwitterion + pyruvate  (intracellular)
   Genes: PSE_0937 or PSE_3264

6. beta-alanine:2-oxoglutarate aminotransferase, EC 2.6.1.19, 2.6.1.55
   3-oxopropanoate + L-glutamate ⇌ beta-alanine zwitterion + 2-oxoglutarate  (intracellular)
   Genes: PSE_0937 or PSE_3264

7. 3-oxopropanoate:NADP+ oxidoreductase (CoA-malonylating), EC 1.2.1.-, 1.2.1.18, 1.2.1.75
   H(+) + malonyl-CoA(5-) + NADPH ⇌ CoA + 3-oxopropanoate + NADP(+)  (intracellular)
   Genes: PSE_2529

8. Acetyl-CoA:propanoate CoA-transferase, EC 2.8.3.1
   acetate + propionyl-CoA(4-) ⇌ acetyl-CoA(4-) + propionate  (intracellular)
   Genes: PSE_p0115

9. Acetyl-CoA:carbon-dioxide ligase (ADP-forming), EC 6.4.1.2
   H(+) + malonyl-CoA(5-) + ADP + phosphate ⇌ acetyl-CoA(4-) + ATP + bicarbonate  (intracellular)
   Genes: PSE_0080 or PSE_0340 or PSE_3478 or PSE_3479

10. Propanoyl-CoA:carbon-dioxide ligase (ADP-forming), EC 6.4.1.3
   H(+) + (S)-methylmalonyl-CoA(5-) + ADP + phosphate ⇌ ATP + bicarbonate + propionyl-CoA(4-)  (intracellular)
   Genes: PSE_3835 or PSE_3842

11. (S)-Methylmalonate semialdehyde:NAD+ oxidoreductase (CoA-propanoylating), EC 1.2.1.27
   CoA + NAD(+) + (S)-methylmalonate semialdehyde ⇌ NADH(2-) + CO(2) + propionyl-CoA(4-)  (intracellular)
   Genes: PSE_2529

12. Acetoacetate carboxy-lyase (acetone-forming), EC 4.1.1.4
   H(+) + acetoacetate ⇌ CO(2) + acetone  (intracellular)
   Genes: PSE_4743

13. 3-Oxopropanoate:NAD+ oxidoreductase (decarboxylating, CoA-acetylating), EC 1.2.1.18
   H(+) + NADH(2-) + (R)-methylmalonyl-CoA(5-) ⇌ CoA + NAD(+) + (S)-methylmalonate semialdehyde  (intracellular)
   Genes: PSE_2529

14. 2-Hydroxybutyrate:NAD+ oxidoreductase, EC 1.1.1.27
   H(+) + NADH(2-) + 2-oxobutanoate ⇌ 2-hydroxybutyrate + NAD(+)  (intracellular)
   Genes: PSE_0477

15. propanoyl-CoA:formate C-propanoyltransferase, EC 2.3.1.54
   formate + propionyl-CoA(4-) ⇌ CoA + 2-oxobutanoate  (intracellular)
   Genes: PSE_3254

16. Propionyladenylate:CoA propionyltransferase, EC 6.2.1.1, 6.2.1.17
   H(+) + AMP + propionyl-CoA(4-) ⇌ CoA + propanoyl-AMP(1-)  (intracellular)
   Genes: PSE_4729 or PSE_0110 or PSE_0276 or PSE_4995

17. ATP:propanoate adenylyltransferase, EC 2.8.3.1, 6.2.1.1, 6.2.1.17
   H(+) + ATP + propionate ⇌ diphosphate(3-) + propanoyl-AMP(1-)  (intracellular)
   Genes: PSE_4729 or PSE_0110 or PSE_0276 or PSE_4995

18. lactoyl-CoA:propanoate CoA-transferase, EC 2.8.3.1
   (S)-lactate + propionyl-CoA(4-) ⇌ lactoyl-CoA(4-) + propionate  (intracellular)
   Genes: PSE_p0115

19. ATP:propanoate phosphotransferase, EC 2.7.2.1, 2.7.2.15
   ATP + propionate ⇌ propanoyl phosphate + ADP  (intracellular)
   Genes: PSE_1087 or PSE_p0037

20. 3-Hydroxypropionyl-CoA hydro-lyase, EC 4.2.1.116, 4.2.1.17
   H2O + acryloyl-CoA(4-) ⇌ 3-hydroxypropanoyl-CoA(4-)  (intracellular)
   Genes: PSE_0406 or PSE_1729 or PSE_2084 or PSE_3595 or PSE_4973 or PSE_p0059 or PSE_p0319

21. glycerone-phosphate phosphate-lyase (methylglyoxal-forming), EC 4.2.3.3
   methylglyoxal + phosphate ⇌ glycerone phosphate  (intracellular)
   Genes: PSE_1033

22. (2S,3R)-3-Hydroxybutane-1,2,3-tricarboxylate hydro-lyase, EC 4.2.1.99
   (2S,3R)-3-hydroxybutane-1,2,3-tricarboxylate ⇌ (Z)-but-2-ene-1,2,3-tricarboxylate + H2O  (intracellular)
   Genes: PSE_0452

23. Succinate:CoA ligase (ADP-forming), EC 6.2.1.4, 6.2.1.5
   ADP + phosphate + succinyl-CoA(5-) ⇌ CoA + succinate(2-) + ATP  (intracellular)
   Genes: PSE_0615 or PSE_0616

24. Succinate:CoA ligase (GDP-forming), EC 6.2.1.4
   H(+) + CoA + succinate(2-) + GTP ⇌ GDP(2-) + phosphate + succinyl-CoA(5-)  (intracellular)
   Genes: PSE_0615 or PSE_0616

25. (R)-Methylmalonyl-CoA CoA-carbonylmutase, EC 5.4.99.2
   succinyl-CoA(5-) ⇌ (R)-methylmalonyl-CoA(5-)  (intracellular)
   Genes: PSE_2418 or PSE_2419

26. Methylmalonyl-CoA epimerase, EC 5.1.99.1
   (R)-methylmalonyl-CoA(5-) ⇌ (S)-methylmalonyl-CoA(5-)  (intracellular)
   Genes: PSE_3421